IMP biosynthesis via salvage pathway in Oryctolagus cuniculus

Class: Purine metabolism. Proteins placed by automatic annotation (unreviewed entries).

Sub-pathway: IMP from AMP
Step 1 of 1: AMP deaminase (EC 3.5.4.6). Genes: ENSOCUG00000002805.4 (G1SIC7), AMPD1 (G1TBL5), AMPD2 (G1TQJ4)
  AMP + H2O + H(+) = IMP + NH4(+) [RHEA:14777]

Sub-pathway: IMP from hypoxanthine
Step 1 of 1: hypoxanthine phosphoribosyltransferase (EC 2.4.2.8). Genes: ENSOCUG00000013452.4 (G1T5F2)
  IMP + diphosphate = hypoxanthine + 5-phospho-alpha-D-ribose 1-diphosphate [RHEA:17973]
Step 1 of 1: hypoxanthine phosphoribosyltransferase (EC 2.4.2.8). Genes: HPRT1 (A7X8X3)
  IMP + diphosphate = hypoxanthine + 5-phospho-alpha-D-ribose 1-diphosphate [RHEA:17973]
  GMP + diphosphate = guanine + 5-phospho-alpha-D-ribose 1-diphosphate [RHEA:25424]
Step 1 of 1: hypoxanthine phosphoribosyltransferase (EC 2.4.2.8). Genes: O46381
  GMP + diphosphate = guanine + 5-phospho-alpha-D-ribose 1-diphosphate [RHEA:25424]
  IMP + diphosphate = hypoxanthine + 5-phospho-alpha-D-ribose 1-diphosphate [RHEA:17973]

Not placed at a step:
Other members. Genes: HPRT1 (A7YVV8)
